1,2-propanediol degradation in Thermosipho atlanticus DSM 15807

Class: Polyol metabolism. Proteins placed by automatic annotation (unreviewed entries).

Member: phosphate propanoyltransferase (EC 2.3.1.222). Genes: SAMN02745199_1444 (A0A1M5TPQ1)
  propanoyl-CoA + phosphate = propanoyl phosphate + CoA [RHEA:28046]
